EMBL GEMs Ruegeria halocynthiae MOLA R1 13b: Alanine and Aspartate Metabolism
Organism: Ruegeria halocynthiae MOLA R1 13b
4 reactions and 9 genes.
The model file names no subsystems; reactions are grouped by the subsystem or pathway that their identifiers have in BiGG, VMH, KEGG or MetaCyc, so a group may be only a fragment of its pathway.

reaction | equation | compartment | EC | gene rule | PMID
ALAR: Alanine racemase | L-Alanine <-> D-Alanine | cytosol | 5.1.1.1 | WP_037316344.1 | -
ASPO1: L-aspartate oxidase | L-Aspartate + H2O + O2 -> Hydrogen peroxide + Ammonium + Oxaloacetate | cytosol | 1.4.3.2 | WP_037311359.1 | -
ASPTA: Aspartate transaminase | 2-Oxoglutarate + L-Aspartate <-> L-Glutamate + Oxaloacetate | cytosol | 2.6.1.1 | WP_037309797.1 or WP_037310210.1 or WP_037312953.1 or WP_037312969.1 or WP_037315688.1 or WP_037315716.1 | -
ASPTA6: E L-alanine-alpha-keto acid aminotransferase | L-Alanine + Oxaloacetate <-> L-Aspartate + Pyruvate | cytosol | 2.6.1.12 | WP_037307481.1 | -